Aromatic amino acid biosynthesis in Granulicella tundricola MP5ACTX9

Genome GCF_000178975.2 (Acidobacteriota); 17 of 23 orthologous groups present.

- AroGA, 3-deoxy-D-arabino-heptulosonate 7-phosphate (DAHP) synthase (COG2876; EC 2.5.1.54): ACIX9_RS03325 (WP_013579063.1, 339 aa)
- AroB, 3-dehydroquinate synthetase (COG0337; EC 4.2.3.4): ACIX9_RS00940 (WP_232298842.1, 354 aa), ACIX9_RS05735 (WP_013579531.1, 383 aa)
- AroD, 3-dehydroquinate dehydratase (COG0710; EC 4.2.1.10): ACIX9_RS12955 (WP_013580934.1, 571 aa)
- AroE, Shikimate 5-dehydrogenase (COG0169; EC 1.1.1.25): ACIX9_RS12955 (WP_013580934.1, 571 aa)
- AroK, Shikimate kinase (COG0703; EC 2.7.1.71): ACIX9_RS06440 (WP_013579673.1, 194 aa)
- AroA, 5-enolpyruvylshikimate-3-phosphate synthase (COG0128; EC 2.5.1.19): ACIX9_RS11730 (WP_013580704.1, 432 aa)
- AroC, Chorismate synthase (COG0082; EC 4.2.3.5): ACIX9_RS05675 (WP_013579519.1, 398 aa)
- PheA, Chorismate mutase (COG1605; EC 5.4.99.5): ACIX9_RS03320 (WP_013579062.1, 85 aa)
- PheA2, Prephenate dehydratase (COG0077; EC 4.2.1.51): ACIX9_RS13160 (WP_013580977.1, 288 aa)
- TyrA, Prephenate dehydrogenase (COG0287; EC 1.3.1.12): ACIX9_RS03340 (WP_013579066.1, 283 aa)
- TrpE, Anthranilate/para-aminobenzoate synthases component I (COG0147): ACIX9_RS01820 (WP_013578767.1, 593 aa), ACIX9_RS15145 (WP_013581370.1, 495 aa)
- PabA, Anthranilate/para-aminobenzoate synthase component II (glutamine amidotransferase) (COG0512): ACIX9_RS15165 (WP_013581374.1, 206 aa)
- TrpD, Anthranilate phosphoribosyltransferase glycosyltransferase domain (COG0547; EC 2.4.2.18): ACIX9_RS16100 (WP_013581553.1, 345 aa)
- TrpF, Phosphoribosylanthranilate isomerase (COG0135; EC 5.3.1.24): ACIX9_RS17690 (WP_013581864.1, 223 aa)
- TrpC, Indole-3-glycerol phosphate synthase (COG0134; EC 4.1.1.48): ACIX9_RS17685 (WP_013581863.1, 265 aa)
- TrpA, Tryptophan synthase alpha chain (COG0159; EC 4.2.1.20): ACIX9_RS03315 (WP_013579061.1, 254 aa)
- TrpB, Tryptophan synthase beta chain (COG0133; EC 4.2.1.20): ACIX9_RS03305 (WP_041596915.1, 402 aa)
Not found in this genome: AroG1 (COG0722), AroG2 (COG3200), AroQ (COG0757), AroK2 (COG1685), AroH (COG4401), TrpB2 (COG1350)
